Organism: Cenchrus purpureus
Source: MapMan bin assignment (PLAZA 5.0)

Genes assigned to this bin (8):
GWHGAORA007159 GWHGAORA007169 GWHGAORA007306 GWHGAORA048491 GWHGAORA048527 GWHGAORA048620 GWHGAORA050923 GWHGAORA050941

MapMan bin: Protein modification > phosphorylation > CMGC protein kinase superfamily > protein kinase (SRPK)
Identifier: 18.4.3.5
Parent bin: Protein modification > phosphorylation > CMGC protein kinase superfamily
